Chorismate biosynthesis in Nocardioides aurantiacus

Class: Metabolic intermediate biosynthesis. Proteins placed by automatic annotation (unreviewed entries).

Sub-pathway: chorismate from D-erythrose 4-phosphate and phosphoenolpyruvate
Step 1 of 7: 3-deoxy-7-phosphoheptulonate synthase (EC 2.5.1.54). Genes: EDD33_2949 (A0A3N2CX05)
  D-erythrose 4-phosphate + phosphoenolpyruvate + H2O = 7-phospho-2-dehydro-3-deoxy-D-arabino-heptonate + phosphate [RHEA:14717]
Step 2 of 7: 3-dehydroquinate synthase (EC 4.2.3.4). Genes: aroB (EDD33_1436, A0A3N2CSS8)
  7-phospho-2-dehydro-3-deoxy-D-arabino-heptonate = 3-dehydroquinate + phosphate [RHEA:21968]
Step 3 of 7: 3-dehydroquinate dehydratase (EC 4.2.1.10). Genes: aroQ (EDD33_1437, A0A3N2CSS5)
  3-dehydroquinate = 3-dehydroshikimate + H2O [RHEA:21096]
Step 4 of 7: shikimate dehydrogenase (NADP(+)) (EC 1.1.1.25). Genes: aroE (EDD33_0241, A0A3N2CPF9)
  shikimate + NADP(+) = 3-dehydroshikimate + NADPH + H(+) [RHEA:17737]
Step 5 of 7: shikimate kinase (EC 2.7.1.71). Genes: aroK (EDD33_1435, A0A3N2CST9)
  shikimate + ATP = 3-phosphoshikimate + ADP + H(+) [RHEA:13121]
Step 6 of 7: 3-phosphoshikimate 1-carboxyvinyltransferase (EC 2.5.1.19). Genes: aroA (EDD33_0634, A0A3N2CRA6)
  3-phosphoshikimate + phosphoenolpyruvate = 5-O-(1-carboxyvinyl)-3-phosphoshikimate + phosphate [RHEA:21256]
Step 7 of 7: chorismate synthase (EC 4.2.3.5). Genes: aroC (EDD33_1434, A0A3N2CT70)
  5-O-(1-carboxyvinyl)-3-phosphoshikimate = chorismate + phosphate [RHEA:21020]
